One subsystem of EMBL GEMs Thalassobacillus devorans MSP14, a genome-scale metabolic model of Thalassobacillus devorans MSP14: 22 reactions and 29 genes.
The model file names no subsystems; reactions are grouped by the subsystem or pathway that their identifiers have in BiGG, VMH, KEGG or MetaCyc, so a group may be only a fragment of its pathway.

1. Adenosylmethionine decarboxylase, EC 4.1.1.50
   S-Adenosyl-L-methionine + H+ => S-Adenosylmethioninamine + CO2  (cytosol)
   Genes: WP_028783421.1

2. Spermidine synthase, EC 2.5.1.16
   S-Adenosylmethioninamine + Putrescine => 5-Methylthioadenosine + H+ + Spermidine  (cytosol)
   Genes: WP_028783449.1 or WP_028784147.1

3. Methylthioadenosine nucleosidase, EC 3.2.2.9
   5-Methylthioadenosine + H2O => 5-Methylthio-D-ribose + Adenine  (cytosol)
   Genes: WP_028783296.1 or WP_028784633.1

4. Aminopeptidase (pro-gly)
   H2O + L-Prolinylglycine => Glycine + L-Proline  (cytosol)
   Genes: WP_028783571.1

5. Carbamoyl-phosphate synthase (glutamine-hydrolysing), EC 6.3.5.5
   2 ATP + L-Glutamine + H2O + Bicarbonate => 2 ADP + Carbamoyl phosphate + L-Glutamate + 2 H+ + Phosphate  (cytosol)
   Genes: WP_028782713.1 and WP_028783514.1

6. Ornithine carbamoyltransferase, EC 2.1.3.3
   Carbamoyl phosphate + Ornithine <=> L-Citrulline + H+ + Phosphate  (cytosol)
   Genes: WP_051353243.1

7. Argininosuccinate synthase, EC 6.3.4.5
   L-Aspartate + ATP + L-Citrulline => AMP + N(omega)-(L-Arginino)succinate + H+ + Diphosphate  (cytosol)
   Genes: WP_028784290.1

8. Argininosuccinate lyase, EC 4.3.2.1
   N(omega)-(L-Arginino)succinate <=> L-Arginine + Fumarate  (cytosol)
   Genes: WP_028783873.1 or WP_028784289.1

9. Arginine decarboxylase, EC 4.1.1.19
   L-Arginine + H+ => Agmatine + CO2  (cytosol)
   Genes: WP_028782629.1

10. Agmatinase, EC 3.5.3.11
   Agmatine + H2O => Putrescine + Urea  (cytosol)
   Genes: WP_028784146.1

11. Putrescine Transaminase, EC 2.6.1.82
   2-Oxoglutarate + Putrescine => 4-Aminobutanal + L-Glutamate  (cytosol)

12. Aminobutyraldehyde dehydrogenase, EC 1.2.1.3
   4-Aminobutanal + H2O + Nicotinamide adenine dinucleotide => 4-Aminobutanoate + 2 H+ + Nicotinamide adenine dinucleotide - reduced  (cytosol)
   Genes: WP_028782193.1 or WP_028785156.1

13. 4-aminobutyrate transaminase, EC 2.6.1.19
   4-Aminobutanoate + 2-Oxoglutarate => L-Glutamate + Succinic semialdehyde  (cytosol)
   Genes: WP_028782200.1 or WP_051353087.1

14. Glutamate 5-kinase, EC 2.7.2.11
   ATP + L-Glutamate => ADP + L-Glutamate 5-phosphate  (cytosol)
   Genes: WP_028784639.1 or WP_028784963.1

15. Glutamate-5-semialdehyde dehydrogenase, EC 1.2.1.41
   L-Glutamate 5-phosphate + H+ + Nicotinamide adenine dinucleotide phosphate - reduced => L-Glutamate 5-semialdehyde + Nicotinamide adenine dinucleotide phosphate + Phosphate  (cytosol)
   Genes: WP_028784964.1

16. L-glutamate 5-semialdehyde dehydratase (spontaneous)
   L-Glutamate 5-semialdehyde => 1-Pyrroline-5-carboxylate + H+ + H2O  (cytosol)
   Genes: none (spontaneous)

17. 1-pyrroline-5-carboxylate dehydrogenase, EC 1.5.1.12
   1-Pyrroline-5-carboxylate + 2 H2O + Nicotinamide adenine dinucleotide => L-Glutamate + H+ + Nicotinamide adenine dinucleotide - reduced  (cytosol)
   Genes: WP_028783141.1

18. Pyrroline-5-carboxylate reductase, EC 1.5.1.2
   1-Pyrroline-5-carboxylate + 2 H+ + Nicotinamide adenine dinucleotide phosphate - reduced => Nicotinamide adenine dinucleotide phosphate + L-Proline  (cytosol)
   Genes: WP_028781857.1 or WP_028783278.1 or WP_037986483.1

19. Pyrroline-5-carboxylate reductase(nadh), EC 1.5.99.8
   1-Pyrroline-5-carboxylate + 2 H+ + Nicotinamide adenine dinucleotide - reduced => Nicotinamide adenine dinucleotide + L-Proline  (cytosol)
   Genes: WP_028781857.1

20. Succinate-semialdehyde dehydrogenase (NAD), EC 1.2.1.24
   H2O + Nicotinamide adenine dinucleotide + Succinic semialdehyde => 2 H+ + Nicotinamide adenine dinucleotide - reduced + Succinate  (cytosol)
   Genes: WP_037986135.1

21. Succinate-semialdehyde dehydrogenase (NADP), EC 1.2.1.79
   H2O + Nicotinamide adenine dinucleotide phosphate + Succinic semialdehyde => 2 H+ + Nicotinamide adenine dinucleotide phosphate - reduced + Succinate  (cytosol)
   Genes: WP_028782201.1 or WP_037986135.1

22. Ornithine cyclodeaminase, EC 4.3.1.12
   Ornithine => Ammonium + L-Proline  (cytosol)
   Genes: WP_028784820.1 or WP_028784959.1

Subsystem: Arginine and proline metabolism